Lanosterol biosynthesis in Astragalus trimestris

Class: Terpene metabolism. Proteins placed by automatic annotation (unreviewed entries).

Sub-pathway: lanosterol from farnesyl diphosphate
Step 1 of 3: squalene synthase (EC 2.5.1.21). Genes: E9NPB3
  2 (2E,6E)-farnesyl diphosphate + NADPH + H(+) = squalene + 2 diphosphate + NADP(+) [RHEA:32295]
  2 (2E,6E)-farnesyl diphosphate + NADH + H(+) = squalene + 2 diphosphate + NAD(+) [RHEA:32299]
Step 1 of 3: squalene synthase (EC 2.5.1.21). Genes: E9NX72, SS (A0A0K2DSF0)
  2 (2E,6E)-farnesyl diphosphate + NADH + H(+) = squalene + 2 diphosphate + NAD(+) [RHEA:32299]
  2 (2E,6E)-farnesyl diphosphate + NADPH + H(+) = squalene + 2 diphosphate + NADP(+) [RHEA:32295]
Step 2 of 3: squalene monooxygenase (EC 1.14.14.17). Genes: SE (A0A075DZG2), A0A384R6Z6
  squalene + reduced [NADPH--hemoprotein reductase] + O2 = (S)-2,3-epoxysqualene + oxidized [NADPH--hemoprotein reductase] + H2O + H(+) [RHEA:25282]
